Organism: Durio zibethinus
Source: MapMan bin assignment (PLAZA 5.0)

Genes assigned to this bin (2):
- Duzib133G0945
- Duzib138G0576

MapMan bin: RNA biosynthesis > RNA polymerase II-dependent transcription > RNA polymerase-II assembly and nuclear import > nuclear import factor (GPN3)
Identifier: 15.3.1.5
Parent bin: RNA biosynthesis > RNA polymerase II-dependent transcription > RNA polymerase-II assembly and nuclear import
